Organism: Zea mays CML277
Source: MaizeGDB_E2P2_CML277 E2P2 pathway table (computationally predicted pathway/genome database)

Reaction steps:
1. protoheme + (2E,6E)-farnesyl diphosphate + H2O => ferroheme o + diphosphate (EC 2.5.1.141)
   enzyme: heme o synthase, encoded by Zm00024ab005800, Zm00024ab411070
2. ferroheme o + H2O + an oxidized electron carrier => ferroheme i + a reduced two electron carrier
   no enzyme is linked to this step in the database
3. ferroheme i + H2O + an oxidized electron carrier => hydroxyferroheme i + a reduced two electron carrier
   no enzyme is linked to this step in the database
4. hydroxyferroheme i => ferroheme a + H2O (spontaneous)

Genes (2): Zm00024ab005800, Zm00024ab411070

Pathway name: heme a biosynthesis

Identifier: PWY-7856
Pathway class: Heme Biosynthesis
Linked pathways: protoheme -> heme b biosynthesis II (oxygen-independent) -> heme b biosynthesis I (aerobic)
Evidence in the reference record: experimental
